Cytoskeleton organisation > nuclear dynamics > nuclear shape determination > regulatory factor (NEAP)
Vanilla planifolia, MapMan bin assignment (PLAZA 5.0)

Identifier: 20.4.3.3
Parent bin: Cytoskeleton organisation > nuclear dynamics > nuclear shape determination

Genes assigned to this bin (1):
- HPP92_026058
